A KEGG organism pathway
Organism: Streptomyces lydicus A02 (Prokaryotes > Bacteria > Actinomycetota > Streptomyces)
Derived from the reference map by orthology, which does not show that the pathway is active here.

## Reaction sequence 1
Step 1: Acetyl-CoA + Oxaloacetate <=> Citrate. Citrate + CoA <=> Acetyl-CoA + H2O + Oxaloacetate (R00351, EC 2.3.3.1). Catalysed by citrate synthase: T261_3326, T261_5334.
Step 2: Citrate <=> Isocitrate. Citrate <=> cis-Aconitate + H2O (R01325, EC 4.2.1.3). Catalysed by aconitate hydratase: T261_2052. Then: Isocitrate <=> cis-Aconitate + H2O (R01900, EC 4.2.1.3). Catalysed by aconitate hydratase: T261_2052. Alternatively: Citrate <=> Isocitrate (R01324, EC 4.2.1.3). Catalysed by aconitate hydratase: T261_2052.
Step 3: Isocitrate => 2-Oxoglutarate. Isocitrate + NADP+ <=> Oxalosuccinate + NADPH + H+ (R01899, EC 1.1.1.42). Catalysed by isocitrate dehydrogenase: T261_3236, T261_6787. Then: Oxalosuccinate <=> 2-Oxoglutarate + CO2 (R00268, EC 1.1.1.42). Catalysed by isocitrate dehydrogenase: T261_3236, T261_6787. Alternatively: Isocitrate + NADP+ <=> 2-Oxoglutarate + CO2 + NADPH + H+ (R00267, EC 1.1.1.42). Catalysed by isocitrate dehydrogenase: T261_3236, T261_6787.
Step 4: 2-Oxoglutarate + Enzyme N6-(lipoyl)lysine => [Dihydrolipoyllysine-residue succinyltransferase] S-succinyldihydrolipoyllysine. 2-Oxoglutarate + Thiamin diphosphate <=> 3-Carboxy-1-hydroxypropyl-ThPP + CO2 (R00621, EC 1.2.4.2). Catalysed by multifunctional 2-oxoglutarate metabolism enzyme: T261_2749. Then: 3-Carboxy-1-hydroxypropyl-ThPP + Enzyme N6-(lipoyl)lysine <=> [Dihydrolipoyllysine-residue succinyltransferase] S-succinyldihydrolipoyllysine + Thiamin diphosphate (R03316, EC 1.2.4.2). Catalysed by multifunctional 2-oxoglutarate metabolism enzyme: T261_2749. Alternatively: 2-Oxoglutarate + Enzyme N6-(lipoyl)lysine <=> [Dihydrolipoyllysine-residue succinyltransferase] S-succinyldihydrolipoyllysine + CO2 (R01700, EC 1.2.4.2). Catalysed by multifunctional 2-oxoglutarate metabolism enzyme: T261_2749.
Step 5: [Dihydrolipoyllysine-residue succinyltransferase] S-succinyldihydrolipoyllysine <=> Succinyl-CoA + Enzyme N6-(dihydrolipoyl)lysine. Succinyl-CoA + Enzyme N6-(dihydrolipoyl)lysine <=> CoA + [Dihydrolipoyllysine-residue succinyltransferase] S-succinyldihydrolipoyllysine (R02570, EC 2.3.1.61). Catalysed by multifunctional 2-oxoglutarate metabolism enzyme: T261_2749.
Step 6: Enzyme N6-(dihydrolipoyl)lysine <=> Enzyme N6-(lipoyl)lysine. Enzyme N6-(dihydrolipoyl)lysine + NAD+ <=> Enzyme N6-(lipoyl)lysine + NADH + H+ (R07618, EC 1.8.1.4). Catalysed by dihydrolipoyl dehydrogenase: T261_1991, T261_5994.
- Alternative to steps 4-5: 2-Oxoglutarate <=> Succinyl-CoA. 2 Reduced ferredoxin + Succinyl-CoA + CO2 + 2 H+ <=> 2 Oxidized ferredoxin + 2-Oxoglutarate + CoA (R01197, EC 1.2.7.11, 1.2.7.3). Catalysed by 2-oxoglutarate/2-oxoacid ferredoxin oxidoreductase subunit alpha: T261_4615; 2-oxoglutarate/2-oxoacid ferredoxin oxidoreductase subunit beta: T261_4614.
Step 7: Succinyl-CoA <=> Succinate. ATP + Succinate + CoA <=> ADP + Orthophosphate + Succinyl-CoA (R00405, EC 6.2.1.5). Catalysed by succinyl-CoA synthetase alpha subunit: T261_3246; succinyl-CoA synthetase beta subunit: T261_3247.
Step 8: Succinate <=> Fumarate. Quinone + Succinate <=> Hydroquinone + Fumarate (R02164, EC 1.3.5.1). Catalysed by succinate dehydrogenase flavoprotein subunit: T261_2967, T261_3168, T261_6131; succinate dehydrogenase iron-sulfur subunit: T261_2968, T261_3169, T261_6130; succinate dehydrogenase cytochrome b subunit: T261_3166, T261_6132; succinate dehydrogenase membrane anchor subunit: T261_3167.
Step 9: Fumarate <=> (S)-Malate. (S)-Malate <=> Fumarate + H2O (R01082, EC 4.2.1.2). Catalysed by fumarate hydratase, class I: T261_2995; fumarate hydratase, class II: T261_2998.
Step 10: (S)-Malate <=> Oxaloacetate. (S)-Malate + NAD+ <=> Oxaloacetate + NADH + H+ (R00342, EC 1.1.1.37). Catalysed by malate dehydrogenase: T261_3233.

## Reaction sequence 2
Step 1: Pyruvate + Thiamin diphosphate => 2-(alpha-Hydroxyethyl)thiamine diphosphate. Pyruvate + Thiamin diphosphate <=> 2-(alpha-Hydroxyethyl)thiamine diphosphate + CO2 (R00014, EC 1.2.4.1). Catalysed by pyruvate dehydrogenase E1 component: T261_5689, T261_5991.
Step 2: 2-(alpha-Hydroxyethyl)thiamine diphosphate + Enzyme N6-(lipoyl)lysine <=> [Dihydrolipoyllysine-residue acetyltransferase] S-acetyldihydrolipoyllysine + Thiamin diphosphate (R03270, EC 1.2.4.1). Catalysed by pyruvate dehydrogenase E1 component: T261_5689, T261_5991.
Step 3: [Dihydrolipoyllysine-residue acetyltransferase] S-acetyldihydrolipoyllysine <=> Acetyl-CoA + Enzyme N6-(dihydrolipoyl)lysine. Acetyl-CoA + Enzyme N6-(dihydrolipoyl)lysine <=> CoA + [Dihydrolipoyllysine-residue acetyltransferase] S-acetyldihydrolipoyllysine (R02569, EC 2.3.1.12). Catalysed by pyruvate dehydrogenase E2 component (dihydrolipoyllysine-residue acetyltransferase): T261_5993.
- Alternative to steps 1-3: Pyruvate => Acetyl-CoA. Pyruvate + CoA + NAD+ <=> Acetyl-CoA + CO2 + NADH + H+ (R00209, EC 1.2.1.104). Catalysed by pyruvate dehydrogenase E1 component: T261_5689, T261_5991; dihydrolipoyl dehydrogenase: T261_1991, T261_5994; pyruvate dehydrogenase E2 component (dihydrolipoyllysine-residue acetyltransferase): T261_5993. Alternatively: 2 Reduced ferredoxin + Acetyl-CoA + CO2 + 2 H+ <=> 2 Oxidized ferredoxin + Pyruvate + CoA (R01196, EC 1.2.7.11). Catalysed by 2-oxoglutarate/2-oxoacid ferredoxin oxidoreductase subunit alpha: T261_4615; 2-oxoglutarate/2-oxoacid ferredoxin oxidoreductase subunit beta: T261_4614.
Step 4: Enzyme N6-(dihydrolipoyl)lysine <=> Enzyme N6-(lipoyl)lysine. Reaction R07618 (T261_1991, T261_5994), as in step 6 of reaction sequence 1.

## Further reactions
- Oxaloacetate => Phosphoenolpyruvate. GTP + Oxaloacetate <=> GDP + Phosphoenolpyruvate + CO2 (R00431, EC 4.1.1.32). Catalysed by phosphoenolpyruvate carboxykinase (GTP): T261_3055.
- Oxaloacetate => Phosphoenolpyruvate. ITP + Oxaloacetate <=> IDP + Phosphoenolpyruvate + CO2 (R00726, EC 4.1.1.32). Catalysed by phosphoenolpyruvate carboxykinase (GTP): T261_3055.

## Compounds on the reference map, across all species
Pyruvate; Acetyl-CoA; 2-Oxoglutarate; Oxaloacetate; Succinate; Thiamin diphosphate; Phosphoenolpyruvate; Succinyl-CoA; Fumarate; (S)-Malate; Citrate; Isocitrate; cis-Aconitate; 2-(alpha-Hydroxyethyl)thiamine diphosphate; Oxalosuccinate; 3-Carboxy-1-hydroxypropyl-ThPP; Enzyme N6-(lipoyl)lysine; Enzyme N6-(dihydrolipoyl)lysine; [Dihydrolipoyllysine-residue succinyltransferase] S-succinyldihydrolipoyllysine; [Dihydrolipoyllysine-residue acetyltransferase] S-acetyldihydrolipoyllysine

Name of this pathway: Citrate cycle (TCA cycle) - Streptomyces lydicus A02
KEGG pathway sld00020
Class: Metabolism > Carbohydrate metabolism

The citrate cycle (TCA cycle, Krebs cycle) is an important aerobic pathway for the final steps of the oxidation of carbohydrates and fatty acids. The cycle starts with acetyl-CoA, the activated form of acetate, derived from glycolysis and pyruvate oxidation for carbohydrates and from beta oxidation of fatty acids. The two-carbon acetyl group in acetyl-CoA is transferred to the four-carbon compound of oxaloacetate to form the six-carbon compound of citrate. In a series of reactions two carbons in citrate are oxidized to CO2 and the reaction pathway supplies NADH for use in the oxidative phosphorylation and other metabolic processes. The pathway also supplies important precursor metabolites including 2-oxoglutarate. At the end of the cycle the remaining four-carbon part is transformed back to oxaloacetate. According to the genome sequence data, many organisms seem to lack genes for the full cycle, but contain genes for specific segments.

## Modules complete in this genome
- Citrate cycle, first carbon oxidation, oxaloacetate => 2-oxoglutarate (M00010)
- Citrate cycle, second carbon oxidation, 2-oxoglutarate => oxaloacetate (M00011)
- Gluconeogenesis, oxaloacetate => fructose-6P (M00003)
- Citrate cycle (TCA cycle, Krebs cycle) (M00009)
- Pyruvate oxidation, pyruvate => acetyl-CoA (M00307)

## Related pathways
- Glycolysis / Gluconeogenesis; Ascorbate and aldarate metabolism; Fatty acid biosynthesis; Fatty acid degradation; Oxidative phosphorylation; Arginine biosynthesis; Alanine, aspartate and glutamate metabolism; Valine, leucine and isoleucine degradation; Tyrosine metabolism; D-Amino acid metabolism; Glyoxylate and dicarboxylate metabolism
